Mannose type O-glycan biosynthesis - Methylococcus mesophilus
KEGG pathway mmeo00515
Organism: Methylococcus mesophilus (Prokaryotes > Bacteria > other Gammaproteobacteria > Methylococcus)
The steps and any description are KEGG's general ones. This genome's genes are matched to them by orthology.
Class: Metabolism > Glycan biosynthesis and metabolism

[Reactions]
  Dolichyl phosphate D-mannose + [Protein]-L-serine => (Man)1 (Ser/Thr)1. Dolichyl phosphate D-mannose + [Protein]-L-serine <=> Dolichyl phosphate + G13027 (R07620, EC 2.4.1.109). Catalysed by dolichyl-phosphate-mannose-protein mannosyltransferase: OOT43_19655.
